Organism: Homo sapiens

Components:
- SPANXN4 (Sperm protein associated with the nucleus on the X chromosome N4, UniProt Q5MJ08)
- TBC1D13 (TBC1 domain family member 13, UniProt Q9NVG8)

hu.MAP: huMAP3_04880.1
Evidence: machine learning method evidence used in automatic assertion (ECO:0008004)

Complex: Predicted complex SPANXN4-TBC1D13
Complex Portal accession: CPX-17360